DNA damage response > nucleotide excision repair (NER) > XPF-ERCC1 DNA repair endonuclease complex > scaffolding component ERCC1
Magnolia biondii, MapMan bin assignment (PLAZA 5.0)

Identifier: 14.6.4.2
Parent bin: DNA damage response > nucleotide excision repair (NER) > XPF-ERCC1 DNA repair endonuclease complex

Genes assigned to this bin (2):
- MBI04_g21739_MAGBIO
- MBI04_g44620_MAGBIO
